Streptomycin biosynthesis in unclassified Bacteroides (metagenomic species pangenome msp_1284)
Subsystem of Gut microbiome atlas model msp_1284, a genome-scale metabolic model of unclassified Bacteroides (metagenomic species pangenome msp_1284). It holds 6 reactions.
The model file names no subsystems; reactions are grouped by the subsystem or pathway that their identifiers have in BiGG, VMH, KEGG or MetaCyc, so a group may be only a fragment of its pathway.

1. ATP:D-glucose 6-phosphotransferase, EC 2.7.1.1, 2.7.1.2
   ATP + D-Glucose => ADP + D-glucose-6-phosphate  (cytosol)

2. myo-Inositol:NAD+ 2-oxidoreductase, EC 1.1.1.18
   NADH + H+ + 2-Inosose => NAD + L-Inositol  (cytosol)

3. 1D-myo-Inositol 3-phosphate phosphahydrolase, EC 3.1.3.25
   H2O + Inositol 3-phosphate => Phosphate + H+ + L-Inositol  (cytosol)

4. dTTP:alpha-D-glucose-1-phosphate thymidylyltransferase, EC 2.7.7.24, 2.7.7.33
   Glucose-1-phosphate + TTP <=> PPi + dTDPglucose  (cytosol)

5. dTDPglucose 4,6-hydro-lyase, EC 4.2.1.46
   dTDPglucose => H2O + dTDP-4-oxo-6-deoxy-D-glucose  (cytosol)

6. dTDP-4-dehydro-6-deoxy-D-glucose 3,5-epimerase, EC 5.1.3.13
   dTDP-4-oxo-6-deoxy-D-glucose <=> dTDP-4-oxo-L-rhamnose  (cytosol)